L-tryptophan biosynthesis in Nocardioides thalensis

Class: Amino-acid biosynthesis. Proteins placed by automatic annotation (unreviewed entries).

Sub-pathway: L-tryptophan from chorismate
Step 2 of 5: anthranilate phosphoribosyltransferase (EC 2.4.2.18). Genes: trpD (HNR19_002650, A0A853C5K1)
  N-(5-phospho-beta-D-ribosyl)anthranilate + diphosphate = 5-phospho-alpha-D-ribose 1-diphosphate + anthranilate [RHEA:11768]
Step 4 of 5: indole-3-glycerol-phosphate synthase (EC 4.1.1.48). Genes: trpC (HNR19_001712, A0A853C164)
  1-(2-carboxyphenylamino)-1-deoxy-D-ribulose 5-phosphate + H(+) = (1S,2R)-1-C-(indol-3-yl)glycerol 3-phosphate + CO2 + H2O [RHEA:23476]
Step 5 of 5: tryptophan synthase (EC 4.2.1.20). Genes: trpB (HNR19_001713, A0A853C0F2), trpA (HNR19_001714, A0A853C1Z1)
  (1S,2R)-1-C-(indol-3-yl)glycerol 3-phosphate + L-serine = D-glyceraldehyde 3-phosphate + L-tryptophan + H2O [RHEA:10532]
